MapMan bin: Protein biosynthesis > ribosome biogenesis > large ribosomal subunit (LSU) > LSU proteome > component RPP1
Species: Phyllostachys edulis
Database: MapMan bin assignment (PLAZA 5.0)
Identifier: 17.1.2.1.46
Parent bin: Protein biosynthesis > ribosome biogenesis > large ribosomal subunit (LSU) > LSU proteome

Genes assigned to this bin (4):
- PH02Gene12298
- PH02Gene13112
- PH02Gene30031
- PH02Gene42454
